A KEGG organism pathway
Organism: Falco cherrug (Saker falcon) (Eukaryotes > Animals > Birds > Falconiformes)
Genes are placed on KEGG's reference pathway by orthology. The organism may not use every step.

Reaction sequence 1
1. Choline => Choline phosphate. ATP + Choline <=> ADP + Choline phosphate (R01021, EC 2.7.1.32). Catalysed by choline/ethanolamine kinase: CHKA (102046273), CHKB (102051328).
2. Choline phosphate => CDP-choline. CTP + Choline phosphate <=> Diphosphate + CDP-choline (R01890, EC 2.7.7.15). Catalysed by choline-phosphate cytidylyltransferase: PCYT1B (102051097), PCYT1A (102049200).
3. CDP-choline => Phosphatidylcholine. CDP-choline + 1,2-Diacyl-sn-glycerol <=> CMP + Phosphatidylcholine (R01321, EC 2.7.8.2). Catalysed by diacylglycerol cholinephosphotransferase: CHPT1 (102048528); choline/ethanolamine phosphotransferase: CEPT1 (102046063).

Reaction sequence 2
1. Phosphatidylethanolamine => Phosphatidyl-N-methylethanolamine. S-Adenosyl-L-methionine + Phosphatidylethanolamine <=> S-Adenosyl-L-homocysteine + Phosphatidyl-N-methylethanolamine (R02056, EC 2.1.1.17). Catalysed by phosphatidylethanolamine/phosphatidyl-N-methylethanolamine N-methyltransferase: PEMT (102054382).
2. Phosphatidyl-N-methylethanolamine => Phosphatidyl-N-dimethylethanolamine. S-Adenosyl-L-methionine + Phosphatidyl-N-methylethanolamine <=> S-Adenosyl-L-homocysteine + Phosphatidyl-N-dimethylethanolamine (R03424, EC 2.1.1.71). Catalysed by phosphatidylethanolamine/phosphatidyl-N-methylethanolamine N-methyltransferase: PEMT.
3. Phosphatidyl-N-dimethylethanolamine => Phosphatidylcholine. S-Adenosyl-L-methionine + Phosphatidyl-N-dimethylethanolamine <=> S-Adenosyl-L-homocysteine + Phosphatidylcholine (R01320, EC 2.1.1.71). Catalysed by phosphatidylethanolamine/phosphatidyl-N-methylethanolamine N-methyltransferase: PEMT.

Reaction sequence 3
1. Ethanolamine => Ethanolamine phosphate. ATP + Ethanolamine <=> ADP + Ethanolamine phosphate (R01468, EC 2.7.1.82). Catalysed by ethanolamine kinase: ETNK2 (102049556), ETNK1 (102050666); choline/ethanolamine kinase: CHKA, CHKB.
2. Ethanolamine phosphate => CDP-ethanolamine. CTP + Ethanolamine phosphate <=> Diphosphate + CDP-ethanolamine (R02038, EC 2.7.7.14). Catalysed by ethanolamine-phosphate cytidylyltransferase: PCYT2 (102059738).
3. CDP-ethanolamine => Phosphatidylethanolamine. CDP-ethanolamine + 1,2-Diacyl-sn-glycerol <=> CMP + Phosphatidylethanolamine (R02057, EC 2.7.8.1). Catalysed by ethanolaminephosphotransferase: SELENOI (102059475), 102051967; choline/ethanolamine phosphotransferase: CEPT1.

Reaction sequence 4 (genes listed for only part of it)
1. Phosphatidate => CDP-diacylglycerol. CTP + Phosphatidate <=> Diphosphate + CDP-diacylglycerol (R01799, EC 2.7.7.41). Catalysed by phosphatidate cytidylyltransferase: CDS2 (102047403), CDS1 (102046037).
2. CDP-diacylglycerol => Phosphatidylserine. Reaction R01800. No gene is listed for this step.
3. Phosphatidylserine => Phosphatidylethanolamine. Phosphatidylserine <=> Phosphatidylethanolamine + CO2 (R02055, EC 4.1.1.65). Catalysed by phosphatidylserine decarboxylase: PISD (102054528).

Further reactions
  Choline => Acetylcholine. Acetyl-CoA + Choline <=> CoA + Acetylcholine (R01023, EC 2.3.1.6). Catalysed by choline O-acetyltransferase: CHAT (102047610).
  Choline phosphate => Choline. Choline phosphate + H2O <=> Choline + Orthophosphate (R06871, EC 3.1.3.75). Catalysed by phosphoethanolamine/phosphocholine phosphatase: PHOSPHO1 (102056152).
  Phosphatidylcholine => Phosphatidate. Phosphatidylcholine + H2O <=> Phosphatidate + Choline (R01310, EC 3.1.4.4). Catalysed by phospholipase D1/2: PLD1 (102052716); phospholipase D3/4: PLD3 (102046023), PLD4 (102057749).
  Phosphatidate => 1,2-Diacyl-sn-glycerol. Phosphatidate + H2O <=> 1,2-Diacyl-sn-glycerol + Orthophosphate (R02239, EC 3.1.3.4). Catalysed by phospholipid phosphatase: PLPP1 (102053348), PLPP2 (102049436), PLPP3 (102049189); phosphatidate phosphatase LPIN: LPIN2 (102050570), LPIN1 (102054603), LPIN3 (102056955); diacylglycerol diphosphate phosphatase / phosphatidate phosphatase: PLPP5 (102055711), PLPP4 (102059525).
  1,2-Diacyl-sn-glycerol => Phosphatidate. ATP + 1,2-Diacyl-sn-glycerol <=> ADP + Phosphatidate (R02240, EC 2.7.1.107). Catalysed by diacylglycerol kinase (ATP): DGKI (102054393), DGKH (102051006), DGKQ (102047152), 102052029, DGKZ (102058088), DGKD (102047586), 102046769, DGKE (102051712), DGKB (102046909).
  Phosphatidylcholine => 1-Acyl-sn-glycero-3-phosphocholine. Phosphatidylcholine + H2O <=> 1-Acyl-sn-glycero-3-phosphocholine + Fatty acid (R01315, EC 3.1.1.4). Catalysed by secretory phospholipase A2: 102053427, PLA2G12B (102054372), 102053214, 102050704, PLA2G10 (102049784), PLA2G12A (102049790), PLA2G1B (102053432), 114017210; phospholipase B1, membrane-associated: PLB1 (102047846); cytosolic phospholipase A2: 102057637, PLA2G4B (102054682), 102053809, 102057301, 102057470, 102054155, 102053985, PLA2G4F (102056440), PLA2G4A (102050179), PLA2G4C (114017812); calcium-independent phospholipase A2: PLA2G6 (102054654).
  1-Acyl-sn-glycero-3-phosphocholine => Phosphatidylcholine. Acyl-CoA + 1-Acyl-sn-glycero-3-phosphocholine <=> CoA + Phosphatidylcholine (R01318, EC 2.3.1.23). Catalysed by lysophosphatidylcholine acyltransferase / lyso-PAF acetyltransferase: LPCAT1 (102059927), LPCAT2 (102050532); lysophospholipid acyltransferase 5: LPCAT3 (102054777).
  Phosphatidylcholine => 1-Acyl-sn-glycero-3-phosphocholine. Phosphatidylcholine + Sterol <=> 1-Acyl-sn-glycero-3-phosphocholine + Steryl ester (R02114, EC 2.3.1.43). Catalysed by lecithin-cholesterol acyltransferase: LCAT (102054279).
  1-Acyl-sn-glycero-3-phosphocholine => sn-Glycero-3-phosphocholine. 1-Acyl-sn-glycero-3-phosphocholine + H2O <=> sn-Glycero-3-phosphocholine + Fatty acid (R02746, EC 3.1.1.5). Catalysed by lysophospholipase I: LYPLA1 (102049484); lysophospholipase III: PLA2G15 (102049661); phospholipase B1, membrane-associated: PLB1; lysophospholipid hydrolase: PNPLA7 (102058218), PNPLA6 (102046187).
  sn-Glycero-3-phosphocholine => sn-Glycerol 3-phosphate + Choline. sn-Glycero-3-phosphocholine + H2O <=> Choline + sn-Glycerol 3-phosphate (R01030, EC 3.1.4.2). Catalysed by glycerophosphocholine phosphodiesterase GPCPD1: GPCPD1 (102047465).
  sn-Glycerol 3-phosphate <=> Glycerone phosphate. sn-Glycerol 3-phosphate + NAD+ <=> Glycerone phosphate + NADH + H+ (R00842, EC 1.1.1.8). Catalysed by glycerol-3-phosphate dehydrogenase (NAD+): 102046404, GPD1 (102047785), GPD1L (102054123).
  Glycerone phosphate => Acylglycerone phosphate. Acyl-CoA + Glycerone phosphate <=> CoA + Acylglycerone phosphate (R01013, EC 2.3.1.42). Catalysed by glyceronephosphate O-acyltransferase: GNPAT (102049765).
  1-Acyl-sn-glycerol 3-phosphate => Phosphatidate. Phosphatidate + CoA <=> 1-Acyl-sn-glycerol 3-phosphate + Acyl-CoA (R02241, EC 2.3.1.51). Catalysed by lysophosphatidate acyltransferase: 102045862, 102059459, AGPAT2 (102054404); lysocardiolipin and lysophospholipid acyltransferase: LCLAT1 (102053273); lysophospholipid acyltransferase 1/2: MBOAT1 (102045950), MBOAT2 (102055401); lysophosphatidic acid acyltransferase / lysophosphatidylinositol acyltransferase: AGPAT3 (102052037), AGPAT4 (102056623); lysophosphatidiate acyltransferase: AGPAT5 (102052320).
  sn-Glycerol 3-phosphate <=> Glycerone phosphate. sn-Glycerol 3-phosphate + FAD <=> Glycerone phosphate + FADH2 (R00848, EC 1.1.5.3). Catalysed by glycerol-3-phosphate dehydrogenase: GPD2 (102054715).
  sn-Glycerol 3-phosphate => 1-Acyl-sn-glycerol 3-phosphate. sn-Glycerol 3-phosphate + Acyl-CoA <=> 1-Acyl-sn-glycerol 3-phosphate + CoA (R00851, EC 2.3.1.15). Catalysed by glycerol-3-phosphate O-acyltransferase 1/2: GPAT2 (102049983), GPAM (102047984); glycerol-3-phosphate O-acyltransferase 3/4: GPAT3 (102055839), 102055674, GPAT4 (102054506).
  CDP-glycerol => sn-Glycerol 3-phosphate. CDP-glycerol + H2O <=> CMP + sn-Glycerol 3-phosphate (R00855, EC 3.6.1.16). Catalysed by manganese-dependent ADP-ribose/CDP-alcohol diphosphatase: ADPRM (102046962).
  Phosphatidylcholine => Phosphatidylserine. Phosphatidylcholine + L-Serine <=> Phosphatidylserine + Choline (R07377). Catalysed by phosphatidylserine synthase 1: PTDSS1 (102046510).
  Phosphatidylserine => 2-Acyl-sn-glycero-3-phosphoserine. Phosphatidylserine + H2O <=> 2-Acyl-sn-glycero-3-phosphoserine + Fatty acid (R04034, EC 3.1.1.111). Catalysed by phosphatidylserine sn-1 acylhydrolase: PLA1A (102059780).
  2-Acyl-sn-glycero-3-phosphocholine => sn-Glycero-3-phosphocholine. 2-Acyl-sn-glycero-3-phosphocholine + H2O <=> sn-Glycero-3-phosphocholine + Fatty acid (R02747, EC 3.1.1.5). Catalysed by lysophospholipase II: LYPLA2 (102046113); phospholipase B1, membrane-associated: PLB1; lysophospholipid hydrolase: PNPLA7, PNPLA6.
  Phosphatidylethanolamine => Phosphatidate. Phosphatidylethanolamine + H2O <=> Ethanolamine + Phosphatidate (R02051, EC 3.1.4.4). Catalysed by phospholipase D1/2: PLD1; phospholipase D3/4: PLD3, PLD4.
  Ethanolamine phosphate => Acetaldehyde. Ethanolamine phosphate + H2O <=> Acetaldehyde + Ammonia + Orthophosphate (R00748, EC 4.2.3.2). Catalysed by ethanolamine-phosphate phospho-lyase: ETNPPL (102046282).
  Ethanolamine phosphate => Ethanolamine. Ethanolamine phosphate + H2O <=> Ethanolamine + Orthophosphate (R06870, EC 3.1.3.75). Catalysed by phosphoethanolamine/phosphocholine phosphatase: PHOSPHO1.
  Phosphatidylethanolamine => 1-Acyl-sn-glycero-3-phosphoethanolamine. Phosphatidylethanolamine + H2O <=> 1-Acyl-sn-glycero-3-phosphoethanolamine + Fatty acid (R02053, EC 3.1.1.4). Catalysed by secretory phospholipase A2: 102053427, PLA2G12B, 102053214, 102050704, PLA2G10, PLA2G12A, PLA2G1B, 114017210; phospholipase B1, membrane-associated: PLB1; cytosolic phospholipase A2: 102057637, PLA2G4B, 102053809, 102057301, 102057470, 102054155, 102053985, PLA2G4F, PLA2G4A, PLA2G4C; calcium-independent phospholipase A2: PLA2G6.
  1-Acyl-sn-glycero-3-phosphoethanolamine => sn-Glycero-3-phosphoethanolamine. 1-Acyl-sn-glycero-3-phosphoethanolamine + H2O <=> Fatty acid + sn-Glycero-3-phosphoethanolamine (R03416, EC 3.1.1.5). Catalysed by lysophospholipase I: LYPLA1; phospholipase B1, membrane-associated: PLB1; lysophospholipid hydrolase: PNPLA7, PNPLA6.
  sn-Glycero-3-phosphoethanolamine => Ethanolamine + sn-Glycerol 3-phosphate. sn-Glycero-3-phosphoethanolamine + H2O <=> Ethanolamine + sn-Glycerol 3-phosphate (R01470, EC 3.1.4.2). Catalysed by glycerophosphocholine phosphodiesterase GPCPD1: GPCPD1.
  1-Acyl-sn-glycero-3-phosphoethanolamine => Phosphatidylethanolamine. Phosphatidylethanolamine + CoA <=> 1-Acyl-sn-glycero-3-phosphoethanolamine + Acyl-CoA (R04480, EC 2.3.1.23). Catalysed by lysophospholipid acyltransferase 5: LPCAT3; lysophospholipid acyltransferase 1/2: MBOAT1, MBOAT2.
  2-Acyl-sn-glycero-3-phosphoethanolamine => sn-Glycero-3-phosphoethanolamine. 2-Acyl-sn-glycero-3-phosphoethanolamine + H2O <=> Fatty acid + sn-Glycero-3-phosphoethanolamine (R03417, EC 3.1.1.5). Catalysed by lysophospholipase II: LYPLA2; phospholipase B1, membrane-associated: PLB1; lysophospholipid hydrolase: PNPLA7, PNPLA6.
  Phosphatidylethanolamine => Phosphatidylserine. Phosphatidylethanolamine + L-Serine <=> Phosphatidylserine + Ethanolamine (R07376, EC 2.7.8.29). Catalysed by phosphatidylserine synthase 2: PTDSS2 (102049262).
  CDP-diacylglycerol => Phosphatidylglycerophosphate. CDP-diacylglycerol + sn-Glycerol 3-phosphate <=> CMP + Phosphatidylglycerophosphate (R01801, EC 2.7.8.5). Catalysed by CDP-diacylglycerol---glycerol-3-phosphate 3-phosphatidyltransferase: PGS1 (102052087).
  CDP-diacylglycerol + Phosphatidylglycerol => Cardiolipin. Phosphatidylglycerol + CDP-diacylglycerol <=> Cardiolipin + CMP (R02030, EC 2.7.8.41). Catalysed by cardiolipin synthase (CMP-forming): CRLS1 (102049007).
  Monolysocardiolipin => Cardiolipin. Acyl-CoA + Monolysocardiolipin <=> CoA + Cardiolipin (R09037, EC 2.3.1.-). Catalysed by lysocardiolipin and lysophospholipid acyltransferase: LCLAT1.
  1-Acylglycerophosphoinositol => 1-Phosphatidyl-D-myo-inositol. Acyl-CoA + 1-Acylglycerophosphoinositol <=> CoA + 1-Phosphatidyl-D-myo-inositol (R09034, EC 2.3.1.-). Catalysed by lysocardiolipin and lysophospholipid acyltransferase: LCLAT1; lysophosphatidic acid acyltransferase / lysophosphatidylinositol acyltransferase: AGPAT3, AGPAT4.
  1-Acyl-sn-glycero-3-phosphoserine => Phosphatidylserine. Acyl-CoA + 1-Acyl-sn-glycero-3-phosphoserine <=> CoA + Phosphatidylserine (R09035, EC 2.3.1.-). Catalysed by lysophospholipid acyltransferase 5: LPCAT3; lysophospholipid acyltransferase 1/2: MBOAT1, MBOAT2.
  1-Acyl-sn-glycero-3-phosphoglycerol => Phosphatidylglycerol. Acyl-CoA + 1-Acyl-sn-glycero-3-phosphoglycerol <=> CoA + Phosphatidylglycerol (R09036, EC 2.3.1.-). Catalysed by lysophosphatidylcholine acyltransferase / lyso-PAF acetyltransferase: LPCAT1, LPCAT2; lysocardiolipin and lysophospholipid acyltransferase: LCLAT1; lysophosphatidylglycerol acyltransferase 1: LPGAT1 (102053820).

The pathway described above: Glycerophospholipid metabolism - Falco cherrug (Saker falcon)
KEGG pathway fch00564
Class: Metabolism > Lipid metabolism

Modules complete in this genome
  Phosphatidylcholine (PC) biosynthesis, choline => PC (M00090)
  Phosphatidylcholine (PC) biosynthesis, PE => PC (M00091)
  Phosphatidylethanolamine (PE) biosynthesis, ethanolamine => PE (M00092)
